Oxidative Phosphorylation in Nitrosomonas communis Nm2
Subsystem of EMBL GEMs Nitrosomonas communis Nm2, a genome-scale metabolic model of Nitrosomonas communis Nm2. It holds 15 reactions and 25 genes.
The model file names no subsystems; reactions are grouped by the subsystem or pathway that their identifiers have in BiGG, VMH, KEGG or MetaCyc, so a group may be only a fragment of its pathway.

reaction | equation | compartment | EC | gene rule | PMID
CA2abc: Calcium transport via ABC system | ATP [cytosol] + H2O [cytosol] + Calcium [extracellular space] → ADP [cytosol] + Calcium [cytosol] + H+ [cytosol] + Phosphate [cytosol] | several | 3.6.3.8 | WP_082110582.1 | -
G3PD5: Glycerol-3-phosphate dehydrogenase (ubiquinone-8) | Glycerol 3-phosphate + Ubiquinone-8 → Dihydroxyacetone phosphate + Ubiquinol-8 | cytosol | - | WP_046851219.1 | -
GLCDpp: Glucose dehydrogenase (ubiquinone-8 as acceptor) (periplasm) | Ubiquinone-8 [cytosol] + D-Glucose [periplasm] + H2O [periplasm] → Ubiquinol-8 [cytosol] + D-Gluconate [periplasm] + H+ [periplasm] | several | - | WP_046849087.1 or WP_046851280.1 | -
NADH10: NADH dehydrogenase (menaquinone-8 & 0 protons) | H+ + Menaquinone 8 + NADH → Menaquinol 8 + NAD+ | cytosol | - | WP_046849861.1 | -
NADPHQR2: NADPH Quinone Reductase (Ubiquinone-8) | H+ + NADPH + Ubiquinone-8 → NADP+ + Ubiquinol-8 | cytosol | - | WP_046849937.1 | -
NADPHQR3: NADPH Quinone Reductase (Menaquinone-8) | H+ + Menaquinone 8 + NADPH → Menaquinol 8 + NADP+ | cytosol | - | WP_046849861.1 | -
NADTRHD: NAD transhydrogenase | NAD+ + NADPH → NADH + NADP+ | cytosol | 1.6.1.3 | WP_046849184.1 or (WP_046848809.1 and WP_046848810.1) or (WP_046848809.1 and WP_046848811.1) | -
POX: Pyruvate oxidase | H2O + Pyruvate + Ubiquinone-8 → Acetate + CO2 + Ubiquinol-8 | cytosol | - | WP_052752183.1 | -
QRr | H+ + NADPH + Ubiquinone → NADP+ + Ubiquinol | cytosol | - | WP_046849937.1 | -
SUCDi: Succinate dehydrogenase (irreversible) | Ubiquinone-8 + Succinate → Fumarate + Ubiquinol-8 | cytosol | - | WP_046849058.1 and WP_046849059.1 and WP_046849060.1 and WP_046851064.1 | -
THD2: NAD(P) transhydrogenase | NADH [cytosol] + NADP+ [cytosol] + 2 H+ [extracellular space] → 2 H+ [cytosol] + NAD+ [cytosol] + NADPH [cytosol] | several | 1.6.1.1 | WP_046848809.1 and WP_046848811.1 | -
THD2pp: NAD(P) transhydrogenase (periplasm) | NADH [cytosol] + NADP+ [cytosol] + 2 H+ [periplasm] → 2 H+ [cytosol] + NAD+ [cytosol] + NADPH [cytosol] | several | 1.6.1.1 | WP_046848809.1 and WP_046848811.1 | -
TRDR: Thioredoxin reductase (NADPH) | H+ + NADPH + Oxidized thioredoxin → NADP+ + Reduced thioredoxin | cytosol | 1.8.1.9 | WP_046849790.1 or WP_046851125.1 or (WP_046849790.1 and WP_046850251.1) or (WP_046849790.1 and WP_046851125.1) | -
CYO1b | 0.5 O2 + 2 Ferrocytochrome c C42H53FeN8O6S2 → H2O + 2 Ferricytochrome c | cytosol | - | WP_046851247.1 and WP_046851249.1 and WP_046851250.1 and WP_046851251.1 | -
CYO1_KT: CYO1 KT | 2 H+ [cytosol] + Ubiquinol-8 [cytosol] + 2 Ferricytochrome c [cytosol] → Ubiquinone-8 [cytosol] + 2 H+ [periplasm] + 2 Ferrocytochrome c C42H53FeN8O6S2 [cytosol] | several | - | WP_046849459.1 and WP_046849460.1 and WP_046849461.1 | -